Organism: Litoreibacter meonggei. Proteins placed by automatic annotation (unreviewed entries).

Sub-pathway: N(2)-acetyl-L-ornithine from L-glutamate
Step 1 of 4: amino-acid N-acetyltransferase (EC 2.3.1.1); glutamate N-acetyltransferase (EC 2.3.1.35). Genes: argJ (BCF46_2291, A0A497WSU3)
  L-glutamate + acetyl-CoA = N-acetyl-L-glutamate + CoA + H(+) [RHEA:24292]
  N(2)-acetyl-L-ornithine + L-glutamate = N-acetyl-L-glutamate + L-ornithine [RHEA:15349]
Step 2 of 4: acetylglutamate kinase (EC 2.7.2.8). Genes: argB (BCF46_3278, A0A497VJ83)
  N-acetyl-L-glutamate + ATP = N-acetyl-L-glutamyl 5-phosphate + ADP [RHEA:14629]
Step 3 of 4: N-acetyl-gamma-glutamyl-phosphate reductase (EC 1.2.1.38). Genes: argC (BCF46_2726, A0A497VM53)
  N-acetyl-L-glutamate 5-semialdehyde + phosphate + NADP(+) = N-acetyl-L-glutamyl 5-phosphate + NADPH + H(+) [RHEA:21588]
Step 4 of 4: acetylornithine transaminase (EC 2.6.1.11). Genes: argD (BCF46_0701, A0A497X5J1)
  N(2)-acetyl-L-ornithine + 2-oxoglutarate = N-acetyl-L-glutamate 5-semialdehyde + L-glutamate [RHEA:18049]

Sub-pathway: carbamoyl phosphate from bicarbonate
Step 1 of 1: carbamoyl-phosphate synthase (glutamine-hydrolyzing) (EC 6.3.5.5). Genes: carA (BCF46_0346, A0A497X4K0)
  hydrogencarbonate + L-glutamine + 2 ATP + H2O = carbamoyl phosphate + L-glutamate + 2 ADP + phosphate + 2 H(+) [RHEA:18633]
  L-glutamine + H2O = L-glutamate + NH4(+) [RHEA:15889]
Step 1 of 1: carbamoyl-phosphate synthase (glutamine-hydrolyzing) (EC 6.3.5.5); carbamoyl-phosphate synthase (ammonia) (EC 6.3.4.16). Genes: carB (BCF46_1563, A0A497X450)
  hydrogencarbonate + L-glutamine + 2 ATP + H2O = carbamoyl phosphate + L-glutamate + 2 ADP + phosphate + 2 H(+) [RHEA:18633]
  hydrogencarbonate + NH4(+) + 2 ATP = carbamoyl phosphate + 2 ADP + phosphate + 2 H(+) [RHEA:18029]

Sub-pathway: L-arginine from L-ornithine and carbamoyl phosphate
Step 2 of 3: argininosuccinate synthase (EC 6.3.4.5). Genes: argG (BCF46_3157, A0A497VQY7)
  L-citrulline + L-aspartate + ATP = 2-(N(omega)-L-arginino)succinate + AMP + diphosphate + H(+) [RHEA:10932]
Step 3 of 3: argininosuccinate lyase (EC 4.3.2.1). Genes: argH (BCF46_2864, A0A497VPX1)
  2-(N(omega)-L-arginino)succinate = fumarate + L-arginine [RHEA:24020]

Pathway: L-arginine biosynthesis (amino-acid biosynthesis) in Litoreibacter meonggei.
